A KEGG organism pathway
Organism: Polyodon spathula (Mississippi paddlefish) (Eukaryotes > Animals > Fishes > other Actinopterygii)
The steps and any description are KEGG's general ones. This genome's genes are matched to them by orthology.

Reaction sequence 1 (genes listed for only part of it)
Step 1: D-Glucose 1-phosphate => UDP-glucose. UTP + D-Glucose 1-phosphate <=> Diphosphate + UDP-glucose (R00289, EC 2.7.7.9). Catalysed by UTP--glucose-1-phosphate uridylyltransferase: 121310024, 121316131, 121317255.
Step 2: UDP-glucose => Amylose. UDP-glucose + Amylose <=> UDP + Amylose (R00292, EC 2.4.1.11). Catalysed by glycogen synthase: gys1 (121305927), 121318005; glycogenin: 121322868, 121326682, 121327635.
Step 3: From the substrate of step 1: D-Glucose 1-phosphate => ADP-glucose. Reaction R00948. No gene is listed for this step.
Step 4: ADP-glucose => Amylose. Reaction R02421. No gene is listed for this step.
Step 5: Amylose <=> Starch (R02110, EC 2.4.1.18). Catalysed by 1,4-alpha-glucan branching enzyme: 121320401, 121327677.

Reaction sequence 2
Step 1: Starch => D-Glucose 1-phosphate. Starch + Orthophosphate <=> Amylose + D-Glucose 1-phosphate (R02111, EC 2.4.1.1). Catalysed by glycogen phosphorylase: 121310085, 121315773, 121316875, 121324956, 121330016; glycogen debranching enzyme: 121326705, 121330871.
Step 2: D-Glucose 1-phosphate <=> D-Glucose 6-phosphate (R08639, EC 5.4.2.2). Catalysed by phosphoglucomutase: 121326356, 121331178.

Further reactions
- D-Glucose => D-Glucose 6-phosphate. ATP + D-Glucose <=> ADP + D-Glucose 6-phosphate (R00299, EC 2.7.1.1, 2.7.1.2). Catalysed by hexokinase: 121296923, 121297019, 121302348, 121303094, 121321907, 121321908, 121326118, hkdc1 (121326119); glucokinase: 121302068, 121303104.
- D-Glucose 6-phosphate => D-Glucose. D-Glucose 6-phosphate + H2O <=> D-Glucose + Orthophosphate (R00303, EC 3.1.3.9). Catalysed by glucose-6-phosphatase: g6pc3 (121301875), 121301985, 121302035, 121322292, 121324720.
- alpha,alpha-Trehalose => D-Glucose. alpha,alpha-Trehalose + H2O <=> 2 D-Glucose (R00010, EC 3.2.1.28). Catalysed by alpha,alpha-trehalase: treh (121303949).
- D-Glucose 6-phosphate <=> D-Fructose 6-phosphate (R00771, EC 5.3.1.9). Catalysed by glucose-6-phosphate isomerase: 121296276, 121325770.
- D-Glucose 1-phosphate => alpha-D-Glucose 1,6-bisphosphate. 3-Phospho-D-glyceroyl phosphate + D-Glucose 1-phosphate <=> 3-Phospho-D-glycerate + alpha-D-Glucose 1,6-bisphosphate (R01660, EC 2.7.1.106). Catalysed by glucose-1,6-bisphosphate synthase: pgm2l1 (121302557).
- Cellobiose => D-Glucose. Cellobiose + H2O <=> 2 D-Glucose (R00306, EC 3.2.1.21). Catalysed by beta-glucosidase: gba3 (121324319).
- Cellodextrin => Cellobiose + D-Glucose. Cellodextrin + (n-2) H2O <=> (n-2) D-Glucose + Cellobiose (R02887, EC 3.2.1.21). Catalysed by beta-glucosidase: gba3.
- Starch => D-Glucose. Starch + H2O <=> D-Glucose + Starch (R01790, EC 3.2.1.3). Catalysed by maltase-glucoamylase: si (121326603).
- Starch <=> Dextrin + Maltose (R02112, EC 3.2.1.1). Catalysed by alpha-amylase: 121307291.
- Maltose => D-Glucose. Maltose + H2O <=> 2 D-Glucose (R00028, EC 3.2.1.20). Catalysed by maltase-glucoamylase: si; lysosomal alpha-glucosidase: gaa (121295973), gaa2 (121300778); neutral alpha-glucosidase C: ganc (121330367).
- Dextrin => D-Glucose. Dextrin + H2O <=> D-Glucose + Dextrin (R01791, EC 3.2.1.3). Catalysed by maltase-glucoamylase: si.
- Maltodextrin => Maltose. Maltodextrin + H2O <=> Maltose (R11262, EC 3.2.1.1). Catalysed by alpha-amylase: 121307291.
- UDP-glucose => D-Glucose 1-phosphate. UDP-glucose + H2O <=> UMP + D-Glucose 1-phosphate (R00287, EC 3.6.1.9). Catalysed by ectonucleotide pyrophosphatase/phosphodiesterase family member 1/3: 121314890, enpp1 (121315886), 121317006.
- Sucrose => D-Glucose + D-Fructose. Sucrose + H2O <=> D-Fructose + D-Glucose (R00801, EC 3.2.1.20). Catalysed by maltase-glucoamylase: si; lysosomal alpha-glucosidase: gaa, gaa2; neutral alpha-glucosidase C: ganc.
- D-Fructose => D-Fructose 6-phosphate. ATP + D-Fructose <=> ADP + D-Fructose 6-phosphate (R00760, EC 2.7.1.1). Catalysed by hexokinase: 121296923, 121297019, 121302348, 121303094, 121321907, 121321908, 121326118, hkdc1.
- beta-D-Glucoside => D-Glucose. beta-D-Glucoside + H2O <=> D-Glucose + ROH (R03527, EC 3.2.1.21). Catalysed by beta-glucosidase: gba3.

Other genes on the map
- 121320369: glucose 1,6-bisphosphate synthase-like [K15779; EC 5.4.2.2, 5.4.2.7]
- pgm2 (121323861): phosphoglucomutase-2 isoform X1 [K15779; EC 5.4.2.2, 5.4.2.7]

This pathway is Starch and sucrose metabolism - Polyodon spathula (Mississippi paddlefish).
KEGG pathway pspa00500
Class: Metabolism > Carbohydrate metabolism

Modules complete in this genome
- Glycogen degradation, glycogen => glucose-6P (M00855)
- Glycogen biosynthesis, glucose-1P => glycogen/starch (M00854)
